Clusters of the STRING functional association network
Organism: Oryza punctata
Each line gives the genes, then the name.

A0A0E0K3N7, A0A0E0K4G2, A0A0E0KCH9, A0A0E0KKX6, A0A0E0KUB8, A0A0E0KXN7, A0A0E0LIV8, A0A0E0LXC3, A0A0E0MC26, A0A0E0MNT9 -> Tim10-like
A0A0E0K3N7, A0A0E0KCH9, A0A0E0KKX6, A0A0E0KXN7, A0A0E0LXC3 -> Tim10-like
A0A0E0K4G2, A0A0E0KUB8, A0A0E0LIV8, A0A0E0MC26, A0A0E0MNT9 -> Tim10-like
A0A0E0JM40, A0A0E0KLK3, A0A0E0KZM9, A0A0E0L5T3, A0A0E0L9I7, A0A0E0LVW8, A0A0E0M245, A0A0E0M8W3 -> Dullard phosphatase domain, eukaryotic, and DEP domain
A0A0E0JJP6, A0A0E0JVU1, A0A0E0JYY7, A0A0E0JYZ2, A0A0E0K563, A0A0E0KA61, A0A0E0KAA0, A0A0E0KAH4, A0A0E0KHJ6, A0A0E0KIA4, A0A0E0KS06, A0A0E0KUP6, A0A0E0KXM2, A0A0E0L0N8, A0A0E0L148, A0A0E0L149, A0A0E0L199, A0A0E0LFJ7, A0A0E0LJI1, A0A0E0LKT6, A0A0E0LP00, A0A0E0LWE5, A0A0E0M0I6, A0A0E0M1B8, A0A0E0M3H5, A0A0E0M401, A0A0E0M5V6, A0A0E0MCL9, A0A0E0MDB4, A0A0E0MLG7, A0A0E0MQ26 -> Mixed, incl. Mitochondrial proton-transporting ATP synthase complex assembly, and Cysteine alpha-hairpin motif superfamily
A0A0E0JJP6, A0A0E0JVU1, A0A0E0JYZ2, A0A0E0KA61, A0A0E0KAA0, A0A0E0KHJ6, A0A0E0KIA4, A0A0E0KUP6, A0A0E0KXM2, A0A0E0L0N8, A0A0E0LFJ7, A0A0E0LJI1, A0A0E0LWE5, A0A0E0M0I6, A0A0E0M1B8, A0A0E0M3H5, A0A0E0MQ26 -> Mixed, incl. Cysteine alpha-hairpin motif superfamily, and Respiratory chain complex IV assembly
A0A0E0JJP6, A0A0E0JVU1, A0A0E0KA61, A0A0E0KIA4, A0A0E0KUP6, A0A0E0LFJ7, A0A0E0LJI1, A0A0E0LWE5, A0A0E0M0I6, A0A0E0M1B8 -> Mixed, incl. Copper chaperone SCO1/SenC, and Heme biosynthesis
A0A0E0JJP6, A0A0E0KIA4, A0A0E0LJI1, A0A0E0LWE5, A0A0E0M1B8 -> Mixed, incl. Copper chaperone activity, and Regulation of proton transport
A0A0E0JYZ2, A0A0E0KAA0, A0A0E0KHJ6, A0A0E0L0N8, A0A0E0M3H5, A0A0E0MQ26 -> CHCH domain, and Protein storage vacuole organization
A0A0E0JYY7, A0A0E0K563, A0A0E0KAH4, A0A0E0KS06, A0A0E0L148, A0A0E0L149, A0A0E0L199, A0A0E0LKT6, A0A0E0LP00, A0A0E0M401, A0A0E0M5V6, A0A0E0MCL9, A0A0E0MDB4, A0A0E0MLG7 -> Mixed, incl. Mitochondrial proton-transporting ATP synthase complex assembly, and Immune response-activating signal transduction
A0A0E0JYY7, A0A0E0KS06, A0A0E0LKT6, A0A0E0LP00, A0A0E0MLG7 -> Mitochondrial proton-transporting ATP synthase complex assembly
A0A0E0K563, A0A0E0KAH4, A0A0E0L149, A0A0E0MCL9, A0A0E0MDB4 -> Mixed, incl. Root UVB sensitive family, and ubiE/COQ5 methyltransferase family
A0A0E0JR65, A0A0E0K4H1, A0A0E0KS03, A0A0E0M0C5, A0A0E0M2P5 -> PRELI/MSF1 domain, and Josephin domain DUBs
A0A0E0JIE9, A0A0E0JLN0, A0A0E0K3M3, A0A0E0K4Z6, A0A0E0K4Z7, A0A0E0K4Z8, A0A0E0K4Z9, A0A0E0K501, A0A0E0KUS8, A0A0E0L1F7, A0A0E0L639, A0A0E0LFG9, A0A0E0M3C5 -> Mixed, incl. Prenylcysteine methylesterase activity, and Peptidase M48
A0A0E0JIE9, A0A0E0K3M3, A0A0E0K4Z9, A0A0E0L1F7, A0A0E0M3C5 -> RAS processing, and Peptidase M48
A0A0E0JE03, A0A0E0JJ97, A0A0E0JS49, A0A0E0KGK5, A0A0E0KGX4, A0A0E0KU39, A0A0E0KU88, A0A0E0KZW3, A0A0E0LA78, A0A0E0LHB4, A0A0E0LTS2, A0A0E0LXM7, A0A0E0LZ24, A0A0E0M1Y7, A0A0E0M3M2, A0A0E0MIE3 -> Rhomboid family, and TatD related DNase
A0A0E0JE03, A0A0E0JS49, A0A0E0KGX4, A0A0E0KU39, A0A0E0KZW3, A0A0E0LTS2, A0A0E0LXM7, A0A0E0LZ24, A0A0E0M1Y7, A0A0E0M3M2, A0A0E0MIE3 -> Rhomboid family
A0A0E0JE03, A0A0E0LTS2, A0A0E0LZ24, A0A0E0M1Y7, A0A0E0MIE3 -> Membrane protein ectodomain proteolysis, and Peptidase S54, rhomboid
A0A0E0JVV4, A0A0E0LZX0, A0A0E0MHE0, A0A0E0MJ35, A0A0E0ML93 -> Disease resistance protein, RPW8-like, and Skotomorphogenesis
A0A0E0JS49, A0A0E0KGX4, A0A0E0KZW3, A0A0E0LXM7, A0A0E0M3M2 -> Rhomboid family
A0A0E0JJ97, A0A0E0KGK5, A0A0E0KU88, A0A0E0LA78, A0A0E0LHB4 -> TatD related DNase, and Protein transport by the Tat complex
A0A0E0JD10, A0A0E0JDD3, A0A0E0JEP1, A0A0E0JEP2, A0A0E0JHM7, A0A0E0JHN6, A0A0E0JMI6, A0A0E0JMR2, A0A0E0JNX4, A0A0E0JPK6, A0A0E0JPL1, A0A0E0JPQ1, A0A0E0JT81, A0A0E0JTR0, A0A0E0JTW5, A0A0E0JUS7, A0A0E0JUS8, A0A0E0JUW8, A0A0E0JV04, A0A0E0JXB1, A0A0E0K635, A0A0E0K7I5, A0A0E0K803, A0A0E0KEK6, A0A0E0KF90, A0A0E0KGC3, A0A0E0KI16, A0A0E0KKZ1, A0A0E0KLD2, A0A0E0KLN5, A0A0E0KV70, A0A0E0KVP6, A0A0E0KWG6, A0A0E0KZ20, A0A0E0L1F8, A0A0E0L1H9, A0A0E0L5C9, A0A0E0L5H0, A0A0E0L932, A0A0E0LBS6, A0A0E0LDA5, A0A0E0LDA6, A0A0E0LE25, A0A0E0LFK0, A0A0E0LJ47, A0A0E0LRW5, A0A0E0LSV8, A0A0E0LUQ0, A0A0E0M1C4, A0A0E0M3A4, A0A0E0M411, A0A0E0M6J4, A0A0E0M9Y9, A0A0E0MGS8, A0A0E0MJJ4, A0A0E0MKS9 -> Mixed, incl. Phospholipid catabolic process, and Diacylglycerol kinase
A0A0E0JD10, A0A0E0JDD3, A0A0E0JEP2, A0A0E0JHM7, A0A0E0JHN6, A0A0E0JMI6, A0A0E0JMR2, A0A0E0JPK6, A0A0E0JPL1, A0A0E0JTR0, A0A0E0JTW5, A0A0E0JUS7, A0A0E0JUS8, A0A0E0JXB1, A0A0E0K635, A0A0E0K7I5, A0A0E0K803, A0A0E0KEK6, A0A0E0KF90, A0A0E0KI16, A0A0E0KKZ1, A0A0E0KLD2, A0A0E0KLN5, A0A0E0KV70, A0A0E0KVP6, A0A0E0KZ20, A0A0E0L1F8, A0A0E0L1H9, A0A0E0L5H0, A0A0E0L932, A0A0E0LDA5, A0A0E0LDA6, A0A0E0LE25, A0A0E0LFK0, A0A0E0LJ47, A0A0E0LRW5, A0A0E0LSV8, A0A0E0M1C4, A0A0E0M3A4, A0A0E0M411, A0A0E0M9Y9, A0A0E0MGS8, A0A0E0MJJ4, A0A0E0MKS9 -> Phospholipid catabolic process, and Diacylglycerol kinase
A0A0E0JD10, A0A0E0JEP2, A0A0E0JHM7, A0A0E0JMR2, A0A0E0JPK6, A0A0E0JPL1, A0A0E0JTR0, A0A0E0JUS7, A0A0E0JXB1, A0A0E0K635, A0A0E0K803, A0A0E0KEK6, A0A0E0KF90, A0A0E0KKZ1, A0A0E0KLD2, A0A0E0KLN5, A0A0E0KV70, A0A0E0KVP6, A0A0E0KZ20, A0A0E0L1F8, A0A0E0LDA5, A0A0E0LDA6, A0A0E0LE25, A0A0E0LFK0, A0A0E0LJ47, A0A0E0LRW5, A0A0E0LSV8, A0A0E0M1C4, A0A0E0M3A4, A0A0E0M411, A0A0E0M9Y9, A0A0E0MGS8, A0A0E0MJJ4, A0A0E0MKS9 -> Phospholipid catabolic process, and Diacylglycerol kinase
A0A0E0JD10, A0A0E0JEP2, A0A0E0JMR2, A0A0E0JPL1, A0A0E0JTR0, A0A0E0JUS7, A0A0E0JXB1, A0A0E0K635, A0A0E0K803, A0A0E0KEK6, A0A0E0KF90, A0A0E0KLD2, A0A0E0KVP6, A0A0E0KZ20, A0A0E0LDA5, A0A0E0LDA6, A0A0E0LE25, A0A0E0LJ47, A0A0E0LRW5, A0A0E0M1C4, A0A0E0M411, A0A0E0M9Y9, A0A0E0MKS9 -> Phospholipase D/Transphosphatidylase, and Diacylglycerol kinase
A0A0E0JD10, A0A0E0JEP2, A0A0E0JTR0, A0A0E0JUS7, A0A0E0K803, A0A0E0KVP6, A0A0E0KZ20, A0A0E0LDA5, A0A0E0LDA6, A0A0E0LJ47, A0A0E0LRW5, A0A0E0M411, A0A0E0M9Y9 -> Phospholipase D C terminal , and Phosphoesterase
A0A0E0JD10, A0A0E0JTR0, A0A0E0K803, A0A0E0LRW5, A0A0E0M9Y9 -> Phosphoesterase, and Phospholipase D C terminal
A0A0E0JXB1, A0A0E0KF90, A0A0E0LE25, A0A0E0M1C4, A0A0E0MKS9 -> Protein kinase C conserved region 1 (C1) domains (Cysteine-rich domains), and Phospholipase D-like domain
A0A0E0JHM7, A0A0E0KKZ1, A0A0E0KV70, A0A0E0L1F8, A0A0E0LFK0, A0A0E0M3A4 -> Plasmalogen synthase activity, and Lecithin:cholesterol/phospholipid:diacylglycerol acyltransferase
A0A0E0JDD3, A0A0E0JHN6, A0A0E0JMI6, A0A0E0JTW5, A0A0E0JUS8, A0A0E0K7I5, A0A0E0KI16, A0A0E0L1H9, A0A0E0L5H0, A0A0E0L932 -> Phosphatidylethanolamine metabolic process, and Phospholipase D, eukaryotic type
A0A0E0JDD3, A0A0E0JMI6, A0A0E0JTW5, A0A0E0K7I5, A0A0E0L932 -> Phosphatidylserine decarboxylase, and Synthesis of PS
A0A0E0JNX4, A0A0E0JPQ1, A0A0E0JT81, A0A0E0JUW8, A0A0E0JV04, A0A0E0KGC3, A0A0E0KWG6, A0A0E0L5C9, A0A0E0LBS6, A0A0E0LUQ0, A0A0E0M6J4 -> Mixed, incl. Phosphatidate cytidylyltransferase, and Tafazzin
A0A0E0JNX4, A0A0E0JPQ1, A0A0E0JUW8, A0A0E0JV04, A0A0E0LBS6, A0A0E0M6J4 -> Phosphatidate cytidylyltransferase, and Synthesis of PI
A0A0E0JDU5, A0A0E0JDW9, A0A0E0JK87, A0A0E0JP12, A0A0E0JTJ4, A0A0E0JXI0, A0A0E0K1Q7, A0A0E0K1Q8, A0A0E0K1R1, A0A0E0K1R2, A0A0E0K1R5, A0A0E0K1S1, A0A0E0K4C5, A0A0E0KBN0, A0A0E0KSN1, A0A0E0KY85, A0A0E0KZI0, A0A0E0L211, A0A0E0L3H3, A0A0E0L4L8, A0A0E0LB47, A0A0E0LCQ4, A0A0E0LCQ6, A0A0E0LG13, A0A0E0LU59, A0A0E0M1T4, A0A0E0M5R4, A0A0E0M5T4, A0A0E0MD20, A0A0E0MG71, A0A0E0MH72 -> Mixed, incl. Lecithin:cholesterol/phospholipid:diacylglycerol acyltransferase, and Phosphatidate phosphatase activity
A0A0E0JDU5, A0A0E0JDW9, A0A0E0JK87, A0A0E0JP12, A0A0E0JTJ4, A0A0E0JXI0, A0A0E0K1Q7, A0A0E0K1Q8, A0A0E0K1R2, A0A0E0K4C5, A0A0E0KBN0, A0A0E0KSN1, A0A0E0KY85, A0A0E0KZI0, A0A0E0L211, A0A0E0L3H3, A0A0E0L4L8, A0A0E0LB47, A0A0E0LCQ4, A0A0E0LCQ6, A0A0E0LG13, A0A0E0LU59, A0A0E0M1T4, A0A0E0MD20, A0A0E0MG71, A0A0E0MH72 -> Mixed, incl. Phosphatidate phosphatase activity, and Sulfolipid metabolic process
A0A0E0KH50, A0A0E0LCM3, A0A0E0LTR4, A0A0E0M0Z2, A0A0E0MA08, A0A0E0MGF6, A0A0E0MKS6 -> Mixed, incl. Defense response to nematode, and Acetyltransferase (GNAT) family
A0A0E0JDU5, A0A0E0JDW9, A0A0E0JK87, A0A0E0JP12, A0A0E0JTJ4, A0A0E0JXI0, A0A0E0K1Q8, A0A0E0K4C5, A0A0E0KBN0, A0A0E0KSN1, A0A0E0KY85, A0A0E0KZI0, A0A0E0L211, A0A0E0L3H3, A0A0E0LB47, A0A0E0LCQ4, A0A0E0LG13, A0A0E0LU59, A0A0E0M1T4, A0A0E0MD20, A0A0E0MH72 -> Mixed, incl. Phosphatidate phosphatase activity, and Sulfolipid metabolic process
A0A0E0JDU5, A0A0E0JDW9, A0A0E0JP12, A0A0E0K4C5, A0A0E0KBN0, A0A0E0KY85, A0A0E0KZI0, A0A0E0L211, A0A0E0L3H3, A0A0E0LB47, A0A0E0LCQ4, A0A0E0LG13, A0A0E0LU59, A0A0E0M1T4, A0A0E0MH72 -> Mixed, incl. Sulfolipid metabolic process, and Phosphatidate phosphatase activity
A0A0E0JP12, A0A0E0K4C5, A0A0E0KY85, A0A0E0KZI0, A0A0E0L3H3, A0A0E0LB47, A0A0E0LCQ4, A0A0E0LU59, A0A0E0M1T4, A0A0E0MH72 -> Diacylglycerol O-acyltransferase activity, and LIPIN family
A0A0E0K4C5, A0A0E0KY85, A0A0E0KZI0, A0A0E0LCQ4, A0A0E0M1T4 -> Sterol O-acyltransferase, ACAT/DAG/ARE types, and Diacylglycerol acyltransferase
